Protein lipoylation via endogenous pathway in Phocaeicola coprophilus DSM 18228 = JCM 13818

Class: Protein modification. Proteins placed by automatic annotation (unreviewed entries).

Sub-pathway: protein N(6)-(lipoyl)lysine from octanoyl-[acyl-carrier-protein]
Step 1 of 2: lipoyl(octanoyl) transferase (EC 2.3.1.181). Genes: lipB (BACCOPRO_00772, S0F564)
  octanoyl-[ACP] + L-lysyl-[protein] = N(6)-octanoyl-L-lysyl-[protein] + holo-[ACP] + H(+) [RHEA:17665]
Step 2 of 2: lipoyl synthase (EC 2.8.1.8). Genes: lipA (BACCOPRO_03614, S0FCU8)
  [[Fe-S] cluster scaffold protein carrying a second [4Fe-4S](2+) cluster] + N(6)-octanoyl-L-lysyl-[protein] + 2 oxidized [2Fe-2S]-[ferredoxin] + 2 S-adenosyl-L-methionine + 4 H(+) = [[Fe-S] cluster scaffold protein] + N(6)-[(R)-dihydrolipoyl]-L-lysyl-[protein] + 4 Fe(3+) + 2 hydrogen sulfide + 2 5'-deoxyadenosine + 2 L-methionine + 2 reduced [2Fe-2S]-[ferredoxin] [RHEA:16585]
